MapMan bin: Protein biosynthesis > organelle machinery > plastidial ribosome > large ribosomal subunit proteome > component psRPL11
Species: Spirodela polyrhiza
Database: MapMan bin assignment (PLAZA 5.0)
Identifier: 17.7.2.1.9
Parent bin: Protein biosynthesis > organelle machinery > plastidial ribosome > large ribosomal subunit proteome

Genes assigned to this bin (1):
- Spipo17G0023600
